Selenocysteinyl-tRNA(Sec) biosynthesis in Aspergillus awamori

Class: Aminoacyl-tRNA biosynthesis. Proteins placed by automatic annotation (unreviewed entries).

Other members. Genes: AAWM_01213 (A0A401KG97), AAWM_07648 (A0A401KZL6)
